Organism: Mycobacterium shigaense. Proteins placed by automatic annotation (unreviewed entries).

Sub-pathway: L-glutamate 5-semialdehyde from L-glutamate
Step 1 of 2: glutamate 5-kinase (EC 2.7.2.11). Genes: proB (MSG_03445, A0A1Z4EKY4)
  L-glutamate + ATP = L-glutamyl 5-phosphate + ADP [RHEA:14877]
Step 2 of 2: glutamate-5-semialdehyde dehydrogenase (EC 1.2.1.41). Genes: proA (MSG_03425, A0A1Z4EKW1)
  L-glutamate 5-semialdehyde + phosphate + NADP(+) = L-glutamyl 5-phosphate + NADPH + H(+) [RHEA:19541]

Sub-pathway: L-proline from L-glutamate 5-semialdehyde
Step 1 of 1: pyrroline-5-carboxylate reductase (EC 1.5.1.2). Genes: proC (MSG_00717, A0A1Z4ED38)
  L-proline + NAD(+) = (S)-1-pyrroline-5-carboxylate + NADH + 2 H(+) [RHEA:14105]
  L-proline + NADP(+) = (S)-1-pyrroline-5-carboxylate + NADPH + 2 H(+) [RHEA:14109]

Not placed at a step:
Other members. Genes: rocD (MSG_03305, A0A1Z4EKH9)

Pathway: L-proline biosynthesis (amino-acid biosynthesis) in Mycobacterium shigaense.
